One subsystem of EMBL GEMs Hymenobacter norwichensis DSM 15439, a genome-scale metabolic model of Hymenobacter norwichensis DSM 15439: 3 reactions and 3 genes.
The model file names no subsystems; reactions are grouped by the subsystem or pathway that their identifiers have in BiGG, VMH, KEGG or MetaCyc, so a group may be only a fragment of its pathway.

reaction | equation | compartment | EC | gene rule | PMID
Adenylate kinase (Inorganic triphosphate) | AMP + Inorganic triphosphate <=> ADP + Diphosphate | cytosol | 2.7.4.3 | WP_022823970.1 | -
CTP synthase  NH3 | ATP + Ammonium + UTP => ADP + CTP + 2 H+ + Phosphate | cytosol | 6.3.4.2 | WP_022822625.1 | -
5-Methylcytosine aminohydrolase | H+ + H2O + 5-Methylcytosine <=> Ammonium + Thymine | cytosol | 3.5.4.1 | WP_022824400.1 | -

Genes: WP_022823970.1, WP_022822625.1, WP_022824400.1

Subsystem: Nucleotide Metabolism